DUMP biosynthesis in Pandoraea sputorum

Class: Pyrimidine metabolism. Proteins placed by automatic annotation (unreviewed entries).

Sub-pathway: dUMP from dCTP (dUTP route)
Step 1 of 2: dCTP deaminase (EC 3.5.4.13). Genes: dcd (SAMEA4530655_03522, A0A239SNI3)
  dCTP + H2O + H(+) = dUTP + NH4(+) [RHEA:22680]
Step 2 of 2: dUTP diphosphatase (EC 3.6.1.23). Genes: dut (SAMEA4530655_03999, A0A239SQX4)
  dUTP + H2O = dUMP + diphosphate + H(+) [RHEA:10248]
